A KEGG organism pathway
Organism: Rasiella rasia (Prokaryotes > Bacteria > Bacteroidota > Rasiella)
Derived from the reference map by orthology, which does not show that the pathway is active here.
Only part of this genome's gene assignments is listed here.

## Interactions and regulation (reference wiring, genes placed by orthology)
Key: -> activation, -| inhibition, => induced expression, =| repressed expression, --- binding, -+- dissociation, ..> indirect effect, -/- lost interaction, ... state change.
Zinc cation/Manganese/Fe2+ is linked to the complex of G5B37_09545 [troC] + G5B37_09555 [troA] (relation type not given)

## Genes
G5B37_14660: ABC transporter ATP-binding protein [K11085; EC 7.5.2.6]
G5B37_09555: zinc ABC transporter solute-binding protein [K11707]
G5B37_09545: metal ABC transporter permease [K11708]
G5B37_04925: ABC transporter ATP-binding protein [K18889]
G5B37_13345: ABC transporter ATP-binding protein [K18890]

The pathway described above: ABC transporters - Rasiella rasia
KEGG pathway mgel02010
Class: Environmental Information Processing > Membrane transport
